A KEGG organism pathway
Organism: Pteropus alecto (black flying fox) (Eukaryotes > Animals > Mammals > Chiroptera)
Genes are placed on KEGG's reference pathway by orthology. The organism may not use every step.

## Interactions and regulation (reference wiring, genes placed by orthology)
L-Noradrenaline activates ADRB1/ADRB2/ADRB3 and ADRA1A/ADRA1B/ADRA1D.
ADRB1/ADRB2/ADRB3 activates 102884106 [GNAS]/102889764 [GNAS].
102884106 [GNAS]/102889764 [GNAS] activates ADCY1 group (ADCY1, ADCY2, ADCY3, ADCY4, ADCY5, ADCY6, ADCY7, ADCY8, ADCY9).
ADCY1 group activates 3',5'-Cyclic AMP.
3',5'-Cyclic AMP activates PRKACB/PRKACA.
PRKACB/PRKACA acts indirectly on VAMP2.
ADRA1A/ADRA1B/ADRA1D activates 102877919 [GNAQ].
102877919 [GNAQ] activates PLCB3 group (PLCB3, PLCB4, PLCB1, PLCB2).
PLCB3 group activates Diacylglycerol and D-myo-Inositol 1,4,5-trisphosphate.
Diacylglycerol activates PRKCA/PRKCB/PRKCG.
D-myo-Inositol 1,4,5-trisphosphate activates ITPR1/ITPR2/ITPR3.
Acetylcholine activates CHRM3.
CHRM3 activates 102877919 [GNAQ].
Calcium cation activates CALML6 group (CALML6, CALM1, CALML4, CALM2, CALM3, 102881744 [CALM], 102891673 [CALM]).
Calcium cation acts indirectly on KCNN4, KCNMA1, BEST2 and 102886838 [AQP5].
CALML6 group activates NOS1.
NOS1 activates Nitric oxide.
Nitric oxide activates GUCY1A1 group (GUCY1A1, GUCY1A2, GUCY1B1, 102889391 [GUCY1B]).
GUCY1A1 group activates 3',5'-Cyclic GMP.
3',5'-Cyclic GMP activates PRKG1/PRKG2.
PRKG1/PRKG2 activates CD38/BST1.
CD38/BST1 activates Cyclic ADP-ribose.
Cyclic ADP-ribose activates RYR3.
102886838 [AQP5] changes state to 102886838 [AQP5].

## Genes
102885857: pancreatic alpha-amylase [K01176; EC 3.2.1.1]
CD38 (102889755): ADP-ribosyl cyclase/cyclic ADP-ribose hydrolase 1 [K01242; EC 3.2.2.6, 2.4.99.20]
FXYD2 (102891289): sodium/potassium-transporting ATPase subunit gamma isoform X2 [K01538]
ATP1A4 (102884868): sodium/potassium-transporting ATPase subunit alpha-4 [K01539; EC 7.2.2.13]
102885125: sodium/potassium-transporting ATPase subunit alpha-2 [K01539; EC 7.2.2.13]
ATP1A1 (102888359): sodium/potassium-transporting ATPase subunit alpha-1 [K01539; EC 7.2.2.13]
ATP1A3 (102893697): sodium/potassium-transporting ATPase subunit alpha-3 [K01539; EC 7.2.2.13]
ATP1B2 (102889357): sodium/potassium-transporting ATPase subunit beta-2 [K01540]
ATP1B4 (102891547): protein ATP1B4 isoform X1 [K01540]
ATP1B1 (102894054): sodium/potassium-transporting ATPase subunit beta-1 [K01540]
ATP1B3 (102896850): sodium/potassium-transporting ATPase subunit beta-3 [K01540]
102881744: calmodulin-like [K02183]
CALML6 (102884196): calmodulin-like protein 6 [K02183]
CALM1 (102886058): calmodulin-1 [K02183]
102891673: calmodulin-like [K02183]
CALML4 (102893109): LOW QUALITY PROTEIN: calmodulin-like protein 4 [K02183]
CALM2 (102894226): calmodulin-2 isoform X1 [K02183]
CALM3 (102897273): calmodulin-3 [K02183]
PRKCA (102887078): protein kinase C alpha type [K02677; EC 2.7.11.13]
CHRM3 (102890762): muscarinic acetylcholine receptor M3 [K04131]
ADRA1A (102884516): alpha-1A adrenergic receptor [K04135]
ADRA1B (102891192): alpha-1B adrenergic receptor [K04136]
ADRA1D (102883086): alpha-1D adrenergic receptor [K04137]
ADRB1 (102880796): beta-1 adrenergic receptor [K04141]
ADRB2 (102882861): beta-2 adrenergic receptor [K04142]
ADRB3 (102879929): beta-3 adrenergic receptor [K04143]
PRKACB (102877853): cAMP-dependent protein kinase catalytic subunit beta isoform X1 [K04345; EC 2.7.11.11]
PRKACA (102886679): cAMP-dependent protein kinase catalytic subunit alpha [K04345; EC 2.7.11.11]
102884106: neuroendocrine secretory protein 55-like [K04632]
102889764: guanine nucleotide-binding protein G(s) subunit alpha isoforms XLas [K04632]
102877919: guanine nucleotide-binding protein G(q) subunit alpha [K04634]
KCNMA1 (102894757): potassium large conductance calcium-activated channel subfamily M alpha member 1 [K04936]
KCNN4 (102887075): potassium intermediate/small conductance calcium-activated channel subfamily N member 4 [K04945]
ITPR1 (102894982): inositol 1,4,5-trisphosphate receptor type 1 [K04958]
ITPR2 (102896356): inositol 1,4,5-trisphosphate receptor type 2 isoform X1 [K04959]
ITPR3 (102881783): inositol 1,4,5-trisphosphate receptor type 3 [K04960]
RYR3 (102887448): ryanodine receptor 3 [K04963]
102897919: transient receptor potential cation channel subfamily V member 6 [K04975]
SLC9A1 (102888463): sodium/hydrogen exchanger 1 [K05742]
ATP2B4 (102878692): plasma membrane calcium-transporting ATPase 4 isoform X1 [K05850; EC 7.2.2.10]
ATP2B3 (102883154): plasma membrane calcium-transporting ATPase 3 isoform X1 [K05850; EC 7.2.2.10]
ATP2B1 (102885387): plasma membrane calcium-transporting ATPase 1 isoform X2 [K05850; EC 7.2.2.10]
ATP2B2 (102889420): plasma membrane calcium-transporting ATPase 2 isoform X1 [K05850; EC 7.2.2.10]
PLCB3 (102879238): 1-phosphatidylinositol 4,5-bisphosphate phosphodiesterase beta-3 [K05858; EC 3.1.4.11]
PLCB4 (102885207): 1-phosphatidylinositol 4,5-bisphosphate phosphodiesterase beta-4 isoform X1 [K05858; EC 3.1.4.11]
PLCB1 (102885781): 1-phosphatidylinositol 4,5-bisphosphate phosphodiesterase beta-1 [K05858; EC 3.1.4.11]
PLCB2 (102885953): 1-phosphatidylinositol 4,5-bisphosphate phosphodiesterase beta-2 [K05858; EC 3.1.4.11]
PRKG1 (102884723): cGMP-dependent protein kinase 1 isoform X1 [K07376; EC 2.7.11.12]
ADCY1 (102887497): adenylate cyclase type 1 [K08041; EC 4.6.1.1]
ADCY2 (102893265): adenylate cyclase type 2 [K08042; EC 4.6.1.1]
ADCY3 (102886232): adenylate cyclase type 3 [K08043; EC 4.6.1.1]
ADCY4 (102890575): adenylate cyclase type 4 [K08044; EC 4.6.1.1]
ADCY5 (102897495): adenylate cyclase type 5 [K08045; EC 4.6.1.1]
ADCY6 (102890588): adenylate cyclase type 6 isoform X2 [K08046; EC 4.6.1.1]
ADCY7 (102881535): adenylate cyclase type 7 [K08047; EC 4.6.1.1]
ADCY8 (102896789): adenylate cyclase type 8 isoform X1 [K08048; EC 4.6.1.1]
ADCY9 (102885676): adenylate cyclase type 9 [K08049; EC 4.6.1.1]
102886838: aquaporin-5 [K09867]
SLC12A2 (102895925): solute carrier family 12 member 2 [K10951]
GUCY1A1 (102889502): guanylate cyclase soluble subunit alpha-1 isoform X1 [K12318; EC 4.6.1.2]
GUCY1A2 (102896673): guanylate cyclase soluble subunit alpha-2 [K12318; EC 4.6.1.2]
102889391: LOW QUALITY PROTEIN: guanylate cyclase soluble subunit beta-2-like [K12319; EC 4.6.1.2]
GUCY1B1 (102889920): guanylate cyclase soluble subunit beta-1 isoform X2 [K12319; EC 4.6.1.2]
LPO (102882942): lactoperoxidase isoform X1 [K12550; EC 1.11.1.7]
NOS1 (102884569): nitric oxide synthase, brain isoform X2 [K13240; EC 1.14.13.39]
VAMP2 (102895105): vesicle-associated membrane protein 2 isoform X2 [K13504]
SLC4A2 (102878766): solute carrier family 4 (anion exchanger), member 2 [K13855]
BEST2 (102879103): bestrophin-2 [K13879]
102884855: LOW QUALITY PROTEIN: cystatin-C-like [K13899]
MUC5B (107195606): mucin-5 [K13908]
DMBT1 (102892594): deleted in malignant brain tumors 1 protein [K13912]
LYZ (102885215): lysozyme C [K13915; EC 3.2.1.17]
BST1 (102884937): ADP-ribosyl cyclase/cyclic ADP-ribose hydrolase 2 isoform X1 [K18152; EC 3.2.2.6, 2.4.99.20]
PRKG2 (102894554): cGMP-dependent protein kinase 2 isoform X1 [K19477; EC 2.7.11.12]
PRKCB (102880663): protein kinase C beta type [K19662; EC 2.7.11.13]
PRKCG (102888961): protein kinase C gamma type [K19663; EC 2.7.11.13]

The pathway described above: Salivary secretion - Pteropus alecto (black flying fox)
KEGG pathway pale04970
Class: Organismal Systems > Digestive system
